Tricarboxylic acid cycle in Propioniciclava sinopodophylli

Class: Carbohydrate metabolism. Proteins placed by automatic annotation (unreviewed entries).

Sub-pathway: (S)-malate from fumarate
Step 1 of 1: fumarate hydratase (EC 4.2.1.2). Genes: fumC (ET989_07185, A0A4Q9KEI6)
  (S)-malate = fumarate + H2O [RHEA:12460]

Sub-pathway: isocitrate from oxaloacetate
Step 1 of 2: citrate synthase (unknown stereospecificity) (EC 2.3.3.16); citrate (Si)-synthase (EC 2.3.3.1). Genes: ET989_11090 (A0A4Q9KCU0), ET989_03685 (A0A4Q9KG65)
  oxaloacetate + acetyl-CoA + H2O = citrate + CoA + H(+) [RHEA:16845]
Step 2 of 2: aconitate hydratase (EC 4.2.1.3); 2-methylisocitrate dehydratase (EC 4.2.1.99). Genes: acnA (ET989_06250, A0A4Q9KG11)
  citrate = D-threo-isocitrate [RHEA:10336]
  (2S,3R)-3-hydroxybutane-1,2,3-tricarboxylate = 2-methyl-cis-aconitate + H2O [RHEA:17941]

Sub-pathway: succinyl-CoA from 2-oxoglutarate (dehydrogenase route)
Step 1 of 1: dihydrolipoyllysine-residue succinyltransferase (EC 2.3.1.61); oxoglutarate dehydrogenase (succinyl-transferring) (EC 1.2.4.2). Genes: ET989_08165 (A0A4Q9KDA4)
  N(6)-[(R)-dihydrolipoyl]-L-lysyl-[protein] + succinyl-CoA = N(6)-[(R)-S(8)-succinyldihydrolipoyl]-L-lysyl-[protein] + CoA [RHEA:15213]
  N(6)-[(R)-lipoyl]-L-lysyl-[protein] + 2-oxoglutarate + H(+) = N(6)-[(R)-S(8)-succinyldihydrolipoyl]-L-lysyl-[protein] + CO2 [RHEA:12188]

Sub-pathway: succinate from succinyl-CoA (ligase route)
Step 1 of 1: succinate--CoA ligase (ADP-forming) (EC 6.2.1.5); succinate--CoA ligase (GDP-forming) (EC 6.2.1.4). Genes: sucD (ET989_02370, A0A4Q9KFT7), sucC (ET989_02375, A0A4Q9KGF4)
  succinate + ATP + CoA = succinyl-CoA + ADP + phosphate [RHEA:17661]
  GTP + succinate + CoA = succinyl-CoA + GDP + phosphate [RHEA:22120]
